Pathway: Methane metabolism - Sphingosinicella microcystinivorans
KEGG pathway smic00680
Organism: Sphingosinicella microcystinivorans (Prokaryotes > Bacteria > Alphaproteobacteria > Sphingosinicella)
Projected from a reference pathway through KEGG orthologs, so not all of it need apply to this organism.
Class: Metabolism > Energy metabolism

Methane is metabolized principally by methanotrophs and methanogens in the global carbon cycle. Methanotrophs consume methane as the only source of carbon, while methanogens produce methane as a metabolic byproduct. Methylotrophs, which are microorganisms that can obtain energy for growth by oxidizing one-carbon compounds, such as methanol and methane, are situated between methanotrophs and methanogens. Methanogens can obtain energy for growth by converting a limited number of substrates to methane under anaerobic conditions. Three types of methanogenic pathways are known: CO2 to methane, methanol to methane, and acetate to methane. Methanogens use 2-mercaptoethanesulfonate (CoM; coenzyme M) as the terminal methyl carrier in methanogenesis and have four enzymes for CoM biosynthesis. Coenzyme B-Coenzyme M heterodisulfide reductase (Hdr), requiring for the final reaction steps of methanogenic pathway, is divided into two types: cytoplasmic HdrABC in most methanogens and membrane-bound HdrED in Methanosarcina species. In methanotrophs and methyltrophs methane is oxidized to form formaldehyde, which is at the diverging point for further oxidation to CO2 for energy source and assimilation for biosynthesis. There are three pathways that convert formaldehyde to C2 or C3 compounds: serine pathway, ribulose monophosphate pathway, and xylulose monophosphate pathway. The first two pathways are found in prokaryotes and the third is found in yeast. As a special case of methylotrophs, various amines can be used as carbon sources in trimethylamine metabolism.

Serine biosynthesis, glycerate-3P => serine (module M00020, complete in this genome):
(1) 3-Phospho-D-glycerate => 3-Phosphonooxypyruvate. 3-Phospho-D-glycerate + NAD+ <=> 3-Phosphonooxypyruvate + NADH + H+ (R01513, EC 1.1.1.95). Catalysed by D-3-phosphoglycerate dehydrogenase / 2-oxoglutarate reductase: SmB9_22160.
(2) 3-Phosphonooxypyruvate => O-Phospho-L-serine. O-Phospho-L-serine + 2-Oxoglutarate <=> 3-Phosphonooxypyruvate + L-Glutamate (R04173, EC 2.6.1.52). Catalysed by phosphoserine aminotransferase: serC (SmB9_22170).
(3) O-Phospho-L-serine => L-Serine. O-Phospho-L-serine + H2O <=> L-Serine + Orthophosphate (R00582, EC 3.1.3.3). Catalysed by phosphoserine phosphatase: serB (SmB9_22810).

Further reactions:
Glycine => L-Serine. 5,10-Methylenetetrahydrofolate + Glycine + H2O <=> Tetrahydrofolate + L-Serine (R00945, EC 2.1.2.1). Catalysed by glycine hydroxymethyltransferase: glyA (SmB9_18510), glyA2 (SmB9_22650).
2-Phospho-D-glycerate <=> Phosphoenolpyruvate. 2-Phospho-D-glycerate <=> Phosphoenolpyruvate + H2O (R00658, EC 4.2.1.11). Catalysed by enolase 1/2/3: eno (SmB9_26270).
Phosphoenolpyruvate => Oxaloacetate. Orthophosphate + Oxaloacetate <=> H2O + Phosphoenolpyruvate + CO2 (R00345, EC 4.1.1.31). Catalysed by phosphoenolpyruvate carboxylase: ppc (SmB9_08390).
Oxaloacetate => (S)-Malate. (S)-Malate + NAD+ <=> Oxaloacetate + NADH + H+ (R00342, EC 1.1.1.37). Catalysed by malate dehydrogenase: mdh (SmB9_22290).
Acetate <=> Acetyl-CoA. ATP + Acetate + CoA <=> AMP + Diphosphate + Acetyl-CoA (R00235, EC 6.2.1.1). Catalysed by acetyl-CoA synthetase: acsA_1 (SmB9_08150), acsA_2 (SmB9_17230).
(2R)-3-Sulfolactate => 3-Sulfopyruvate. (2R)-3-Sulfolactate + NAD+ <=> 3-Sulfopyruvate + NADH + H+ (R07136, EC 1.1.1.37). Catalysed by malate dehydrogenase: mdh.
Glycerone phosphate <=> D-Fructose 1,6-bisphosphate. D-Fructose 1,6-bisphosphate <=> Glycerone phosphate + D-Glyceraldehyde 3-phosphate (R01068, EC 4.1.2.13). Catalysed by fructose-bisphosphate aldolase, class I: fbaB (SmB9_25310).
D-Fructose 1,6-bisphosphate => D-Fructose 6-phosphate. D-Fructose 1,6-bisphosphate + H2O <=> D-Fructose 6-phosphate + Orthophosphate (R00762, EC 3.1.3.11). Catalysed by fructose-1,6-bisphosphatase II / sedoheptulose-1,7-bisphosphatase: glpX (SmB9_19690).
D-Fructose 6-phosphate => D-Fructose 1,6-bisphosphate. ATP + D-Fructose 6-phosphate <=> ADP + D-Fructose 1,6-bisphosphate (R00756, EC 2.7.1.11). Catalysed by ATP-dependent phosphofructokinase / diphosphate-dependent phosphofructokinase: pfk-2 (SmB9_35480).
L-Serine => 5,10-Methylenetetrahydromethanopterin. L-Serine + 5,6,7,8-Tetrahydromethanopterin <=> 5,10-Methylenetetrahydromethanopterin + Glycine + H2O (R09099, EC 2.1.2.1). Catalysed by glycine hydroxymethyltransferase: glyA, glyA2.
2-Phospho-D-glycerate <=> 3-Phospho-D-glycerate (R01518, EC 5.4.2.11). Catalysed by 2,3-bisphosphoglycerate-dependent phosphoglycerate mutase: gpmA (SmB9_10990).
Formate => CO2. Formate + NAD+ <=> H+ + CO2 + NADH (R00519, EC 1.17.1.9). Catalysed by formate dehydrogenase major subunit: fdhF (SmB9_03590); formate dehydrogenase iron-sulfur subunit: nuoF (SmB9_03580); formate dehydrogenase subunit delta: SmB9_03600; formate dehydrogenase subunit gamma: nuoE (SmB9_03570).
Methylamine => Formaldehyde. Methylamine + H2O + 2 Amicyanin <=> Formaldehyde + Ammonia + 2 Reduced amicyanin + 2 H+ (R00606, EC 1.4.9.1). Catalysed by methylamine dehydrogenase light chain: SmB9_02200, SmB9_03800; methylamine dehydrogenase heavy chain: SmB9_02170, SmB9_03830.
S-(Hydroxymethyl)glutathione => S-Formylglutathione. S-(Hydroxymethyl)glutathione + NAD+ <=> S-Formylglutathione + NADH + H+ (R06983, EC 1.1.1.284). Catalysed by S-(hydroxymethyl)glutathione dehydrogenase / alcohol dehydrogenase: adhC (SmB9_28820).
S-Formylglutathione => Formate. S-Formylglutathione + H2O <=> Formate + Glutathione (R00527, EC 3.1.2.12). Catalysed by S-formylglutathione hydrolase: SmB9_23440.
Dimethylamine => Methylamine. Dimethylamine + H2O + Electron-transferring flavoprotein <=> Methylamine + Formaldehyde + Reduced electron-transferring flavoprotein (R01588, EC 1.5.8.1). Catalysed by dimethylamine/trimethylamine dehydrogenase: SmB9_20160.
Trimethylamine => Dimethylamine. Trimethylamine + H2O + Electron-transferring flavoprotein <=> Dimethylamine + Formaldehyde + Reduced electron-transferring flavoprotein (R02511, EC 1.5.8.2). Catalysed by dimethylamine/trimethylamine dehydrogenase: SmB9_20160.

Compounds on the reference map, across all species:
CO2; Pyruvate; Acetyl-CoA; Acetate; Oxaloacetate; Glycine; Glyoxylate; Formate; L-Serine; Formaldehyde; Phosphoenolpyruvate; L-Tyrosine; D-Fructose 6-phosphate; Tetrahydrofolate; Glycerone phosphate; D-Glyceraldehyde 3-phosphate; Methanol; 5,10-Methylenetetrahydrofolate; (S)-Malate; Hydroxypyruvate; Glycerone; 3-Phospho-D-glycerate; D-Ribulose 5-phosphate; Methylamine; Acetyl phosphate; D-Xylulose 5-phosphate; CO; D-Glycerate; 2-Oxoadipate; D-Fructose 1,6-bisphosphate; Tyramine; Dimethylamine; Trimethylamine; Sulfoacetaldehyde; 2-Phospho-D-glycerate; Methanofuran; Coenzyme F420; Formylmethanofuran; O-Phospho-L-serine; S-Formylglutathione; N-Methyl-L-glutamate; Reduced coenzyme F420; Trimethylamine N-oxide; 5,6,7,8-Tetrahydromethanopterin; 5-Formyl-5,6,7,8-tetrahydromethanopterin; Methane; 3-Phosphonooxypyruvate; Coenzyme M; 2-(Methylthio)ethanesulfonate; 5,10-Methenyltetrahydromethanopterin; L-Malyl-CoA; 5,10-Methylenetetrahydromethanopterin; 5-Methyl-5,6,7,8-tetrahydromethanopterin; Coenzyme B; 5-Amino-6-(1-D-ribitylamino)uracil; Coenzyme M 7-mercaptoheptanoylthreonine-phosphate heterodisulfide; 3-Sulfopyruvate; D-arabino-Hex-3-ulose 6-phosphate; (2R)-O-Phospho-3-sulfolactate; (2R)-3-Sulfolactate; S-(Hydroxymethyl)glutathione; (R)-(Homo)2-citrate; 2-Oxopimelate; 2-Oxosuberate; 7-Oxoheptanoic acid; 7-Mercaptoheptanoic acid; 7-Mercaptoheptanoylthreonine; (-)-threo-Iso(homo)2-citrate; (R)-(Homo)3-citrate; (-)-threo-Iso(homo)3-citrate; 5-Methyl-H4SPT; Tetrahydrosarcinapterin; Coenzyme F420-3; Coenzyme F420-1; Coenzyme F420-0; 7,8-Didemethyl-8-hydroxy-5-deazariboflavin; (2S)-Lactyl-2-diphospho-5'-guanosine; (2S)-2-Phospholactate; cis-(Homo)2-aconitate; cis-(Homo)3-aconitate; gamma-Glutamyltyramine; (5-Formylfuran-3-yl)methyl phosphate; [5-(Aminomethyl)furan-3-yl]methyl phosphate; [5-(Aminomethyl)furan-3-yl]methyl diphosphate; (4-{4-[2-(gamma-L-Glutamylamino)ethyl]phenoxymethyl}furan-2-yl)methanamine; 5-Amino-5-(4-hydroxybenzyl)-6-(D-ribitylimino)-5,6-dihydrouracil; Dehydro coenzyme F420-0; Enolpyruvoyl-2-diphospho-5'-guanosine

Modules complete in this genome:
Serine biosynthesis, glycerate-3P => serine (M00020)

Related pathways:
Glycolysis / Gluconeogenesis; Pentose phosphate pathway; Glycine, serine and threonine metabolism; Lysine biosynthesis; Glyoxylate and dicarboxylate metabolism; Other carbon fixation pathways; Riboflavin metabolism; Folate biosynthesis; Nitrogen metabolism; Sulfur metabolism
